Organism: Paramesorhizobium salinisoli. Proteins placed by automatic annotation (unreviewed entries).

Member: glycine hydroxymethyltransferase (EC 2.1.2.1); D-alanine 2-hydroxymethyltransferase (EC 2.1.2.7). Genes: glyA (DUT91_12395, A0A368K165)
  (6R)-5,10-methylene-5,6,7,8-tetrahydrofolate + glycine + H2O = (6S)-5,6,7,8-tetrahydrofolate + L-serine [RHEA:15481]
  (6R)-5,10-methylene-5,6,7,8-tetrahydrofolate + D-alanine + H2O = 2-methylserine + (6S)-5,6,7,8-tetrahydrofolate [RHEA:10064]
Member: methylenetetrahydrofolate reductase (NADH) (EC 1.5.1.54); methylenetetrahydrofolate reductase [NAD(P)H] (EC 1.5.1.20). Genes: DUT91_00840 (A0A368KBC4), metF (DUT91_01430, A0A368KBN7)
  (6S)-5-methyl-5,6,7,8-tetrahydrofolate + NAD(+) = (6R)-5,10-methylene-5,6,7,8-tetrahydrofolate + NADH + H(+) [RHEA:19821]
Member: methylenetetrahydrofolate dehydrogenase (NADP(+)) (EC 1.5.1.5); methenyltetrahydrofolate cyclohydrolase (EC 3.5.4.9). Genes: folD (DUT91_03990, A0A368K5I9)
  (6R)-5,10-methylene-5,6,7,8-tetrahydrofolate + NADP(+) = (6R)-5,10-methenyltetrahydrofolate + NADPH [RHEA:22812]
  (6R)-5,10-methenyltetrahydrofolate + H2O = (6R)-10-formyltetrahydrofolate + H(+) [RHEA:23700]

Pathway: tetrahydrofolate interconversion (one-carbon metabolism) in Paramesorhizobium salinisoli.
